Organism: Salvia bowleyana
Source: MapMan bin assignment (PLAZA 5.0)

Genes assigned to this bin (2):
- SalBow3G0936
- SalBow8G1202

MapMan bin: RNA processing > pre-mRNA splicing > U2-type-intron-specific major spliceosome > U4/U6 U5 small nuclear ribonucleoprotein particle (snRNP) > protein factor (PRPF3)
Identifier: 16.2.1.5.3
Parent bin: RNA processing > pre-mRNA splicing > U2-type-intron-specific major spliceosome > U4/U6 U5 small nuclear ribonucleoprotein particle (snRNP)
